# Lipid metabolism > fatty acid biosynthesis > endoplasmic reticulum-localized fatty acid elongase (FAE) system > fatty acid elongation complex > 3-hydroxyacyl-CoA dehydratase (HCD)

Organism: Medicago truncatula
Source: MapMan bin assignment (PLAZA 5.0)

Genes assigned to this bin (1):
- Medtr8g471160

Identifier: 5.1.6.1.2
Parent bin: Lipid metabolism > fatty acid biosynthesis > endoplasmic reticulum-localized fatty acid elongase (FAE) system > fatty acid elongation complex
